pyridoxal 5'-phosphate biosynthesis II

Organism: Zea mays NC358
Source: MaizeGDB_E2P2_NC358 E2P2 pathway table (computationally predicted pathway/genome database)

Reaction steps:
1. aldehydo-D-ribose 5-phosphate + D-glyceraldehyde 3-phosphate + L-glutamine => H+ + pyridoxal 5'-phosphate + L-glutamate + phosphate + 3 H2O (EC 4.3.3.6; RXN-11322)
   enzyme: pyridoxal 5'-phosphate synthase (glutamine hydrolyzing), encoded by Zm00037ab118230, Zm00037ab125730, Zm00037ab207600, Zm00037ab211140, Zm00037ab264610, Zm00037ab285400, Zm00037ab285790, Zm00037ab302780

Genes (8): Zm00037ab118230, Zm00037ab125730, Zm00037ab207600, Zm00037ab211140, Zm00037ab264610, Zm00037ab285400, Zm00037ab285790, Zm00037ab302780

Identifier: PWY-6466
Synonyms: vitamin B6 biosynthesis
Pathway class: Vitamin B6 Biosynthesis
Linked pathways: pyridoxal 5'-phosphate -> 4-amino-2-methyl-5-diphosphomethylpyrimidine biosynthesis II; D-glyceraldehyde 3-phosphate -> Glycolysis; D-ribose 5-phosphate -> pentose phosphate pathway (non-oxidative branch); L-glutamine -> L-glutamine biosynthesis I
Evidence in the reference record: experimental
References: PMID 20919991, 15771487, 16157873, 19523954, 14764090, 12271461, 12649274, 9791124

Summary (from the reference record of this pathway):
Pyridoxal-5'-phosphate (PLP, vitamin B6) is an essential cofactor in all living systems [PMID 7748903]. It plays an important role in amino acid and carbohydrate metabolism and has also been implicated in singlet oxygen resistance [PMID 11701851]. Some anaerobic bacteria, such as E. coli, synthsize pyridoxal 5'-phosphate from D-erythrose-4-phosphate and 1-deoxy-D-xylulose 5-phosphate in a multistep pathway, as described in pyridoxal 5'-phosphate biosynthesis I in MetaCyc. However, most bacteria, as well as archaebacteria, fungi, and plants synthesize PLP in a single complex reaction, as described in here. The reaction is catalyzed by the pyridoxal 5'-phosphate synthase complex, a dimeric complex that includes two different subunits [PMID 16030023]. The glutamine hydrolase subunit (encoded by pdxT) catalyzes the hydrolysis of L-glutamine, producing L-glutamate and ammonia [PMID 14585832]. The ammonia is not released from the enzyme - instead, it is channeled to the active site of the synthase subunit (pdxS) by a 100Å tunnel. The synthase subunit (Pdx1, pdxS) condenses the ammonium with D-ribose-5-phosphate and D-glyceraldehyde-3-phosphate in a complex series of reactions and produces pyridoxal 5'-phosphate [PMID 18271580]. The purified proteins have been used in vitro in a reconstituted system [PMID 15771487], and a detailed model for the enzyme's mechanism has been suggested [PMID 17189272, 18271580, 18260082, 18516049].
